D-alanine biosynthesis in Prevotella brunnea

Class: Amino-acid biosynthesis. Proteins placed by automatic annotation (unreviewed entries).

Sub-pathway: D-alanine from L-alanine
Step 1 of 1: alanine racemase (EC 5.1.1.1). Genes: ETF27_04475 (A0A5C8GKC1)
  L-alanine = D-alanine [RHEA:20249]
